IMP biosynthesis via de novo pathway in Streptococcus ictaluri 707-05

Class: Purine metabolism. Proteins placed by automatic annotation (unreviewed entries).

Sub-pathway: IMP from 5-formamido-1-(5-phospho-D-ribosyl)imidazole-4-carboxamide
Step 1 of 1: IMP cyclohydrolase (EC 3.5.4.10); phosphoribosylaminoimidazolecarboxamide formyltransferase (EC 2.1.2.3). Genes: purH (STRIC_2048, G5K5D3)
  IMP + H2O = 5-formamido-1-(5-phospho-D-ribosyl)imidazole-4-carboxamide [RHEA:18445]
  (6R)-10-formyltetrahydrofolate + 5-amino-1-(5-phospho-beta-D-ribosyl)imidazole-4-carboxamide = 5-formamido-1-(5-phospho-D-ribosyl)imidazole-4-carboxamide + (6S)-5,6,7,8-tetrahydrofolate [RHEA:22192]

Sub-pathway: N(1)-(5-phospho-D-ribosyl)glycinamide from 5-phospho-alpha-D-ribose 1-diphosphate
Step 1 of 2: amidophosphoribosyltransferase (EC 2.4.2.14). Genes: purF (STRIC_2045, G5K5D0)
  5-phospho-beta-D-ribosylamine + L-glutamate + diphosphate = 5-phospho-alpha-D-ribose 1-diphosphate + L-glutamine + H2O [RHEA:14905]
Step 2 of 2: phosphoribosylamine--glycine ligase (EC 6.3.4.13). Genes: purD (STRIC_2050, G5K5D5)
  5-phospho-beta-D-ribosylamine + glycine + ATP = N(1)-(5-phospho-beta-D-ribosyl)glycinamide + ADP + phosphate + H(+) [RHEA:17453]

Sub-pathway: N(2)-formyl-N(1)-(5-phospho-D-ribosyl)glycinamide from N(1)-(5-phospho-D-ribosyl)glycinamide (10-formyl THF route)
Step 1 of 1: phosphoribosylglycinamide formyltransferase 1 (EC 2.1.2.2). Genes: purN (STRIC_2047, G5K5D2)
  N(1)-(5-phospho-beta-D-ribosyl)glycinamide + (6R)-10-formyltetrahydrofolate = N(2)-formyl-N(1)-(5-phospho-beta-D-ribosyl)glycinamide + (6S)-5,6,7,8-tetrahydrofolate + H(+) [RHEA:15053]

Sub-pathway: 5-amino-1-(5-phospho-D-ribosyl)imidazole from N(2)-formyl-N(1)-(5-phospho-D-ribosyl)glycinamide
Step 2 of 2: phosphoribosylformylglycinamidine cyclo-ligase (EC 6.3.3.1). Genes: purM (STRIC_2046, G5K5D1)
  2-formamido-N(1)-(5-O-phospho-beta-D-ribosyl)acetamidine + ATP = 5-amino-1-(5-phospho-beta-D-ribosyl)imidazole + ADP + phosphate + H(+) [RHEA:23032]

Sub-pathway: 5-amino-1-(5-phospho-D-ribosyl)imidazole-4-carboxylate from 5-amino-1-(5-phospho-D-ribosyl)imidazole (N5-CAIR route)
Step 1 of 2: 5-(carboxyamino)imidazole ribonucleotide synthase (EC 6.3.4.18). Genes: purK (STRIC_2052, G5K5D7)
  5-amino-1-(5-phospho-beta-D-ribosyl)imidazole + hydrogencarbonate + ATP = 5-carboxyamino-1-(5-phospho-D-ribosyl)imidazole + ADP + phosphate + 2 H(+) [RHEA:19317]
Step 2 of 2: 5-(carboxyamino)imidazole ribonucleotide mutase (EC 5.4.99.18). Genes: purE (STRIC_2051, G5K5D6)
  5-carboxyamino-1-(5-phospho-D-ribosyl)imidazole + H(+) = 5-amino-1-(5-phospho-D-ribosyl)imidazole-4-carboxylate [RHEA:13193]

Sub-pathway: 5-amino-1-(5-phospho-D-ribosyl)imidazole-4-carboxamide from 5-amino-1-(5-phospho-D-ribosyl)imidazole-4-carboxylate
Step 1 of 2: phosphoribosylaminoimidazolesuccinocarboxamide synthase (EC 6.3.2.6). Genes: purC (STRIC_2043, G5K5C8)
  5-amino-1-(5-phospho-D-ribosyl)imidazole-4-carboxylate + L-aspartate + ATP = (2S)-2-[5-amino-1-(5-phospho-beta-D-ribosyl)imidazole-4-carboxamido]succinate + ADP + phosphate + 2 H(+) [RHEA:22628]
Step 2 of 2: adenylosuccinate lyase (EC 4.3.2.2). Genes: purB (STRIC_2053, G5K5D8)
  (2S)-2-[5-amino-1-(5-phospho-beta-D-ribosyl)imidazole-4-carboxamido]succinate = 5-amino-1-(5-phospho-beta-D-ribosyl)imidazole-4-carboxamide + fumarate [RHEA:23920]
  N(6)-(1,2-dicarboxyethyl)-AMP = fumarate + AMP [RHEA:16853]
